Organism: Neisseria cinerea ATCC 14685
Category: Metabolite Pathway / Metabolic
Propagated by homology from SMP0000967

Summary
The colonic acid building blocks biosynthesis starts with a Beta-D-Glucose undergoing a transport reaction mediated by a glucose PTS permease. The permease phosphorylates the Beta-D-Glucose, producing a Beta-D-Glucose 6-phosphate. This compound can either change to an Alpha-D-Glucose 6-phosphate spontaneously or into a fructose 6-phosphate through a glucose-6-phosphate isomerase. The latter compound can also be present in E.coli through the interaction of D-fructose and a mannose PTS permease which phosphorylate the D-fructose. Fructose 6-phosphate interacts in a reversible reaction with mannose-6-phosphate isomerase in order to produce a Alpha-D-mannose 6-phosphate. This compound can also be present in E.coli through the interaction of Alpha-D-mannose and a mannose PTS permease which phosphorylates the alpha-D-mannose. Alpha-D-mannose 6-phosphate interacts in a reversible reaction with a phosphomannomutase to produce a alpha-D-mannose 1-phosphate. This compound in turn with a hydrogen ion and gtp undergoes a reaction with a mannose-1-phosphate guanylyltransferase, releasing a pyrophosphate and producing a guanosine diphosphate mannose. Guanosine diphosphate mannose interacts with gdp-mannose 4,6-dehydratase releasing a water, and gdp-4-dehydro-6-deoxy-D-mannose. This compound in turn with hydrogen ion and NADPH interact with GDP-L-fucose synthase releasing NADP and producing a GDP-L-fucose. The Alpha-D-Glucose 6-phosphate interacts in a reversible reaction with phosphoglucomutase-1 to produce a alpha-D-glucose 1-phosphate. This in turn with UTP and hydrogen ion interact with UTP--glucose-1-phosphate uridyleltransferase releasing a pyrophosphate and UDP-glucose. UDP-glucose can either interact with galactose-1-phosphate uridylyltransferase to produce a UDP-galactose or in turn with NAD and water interact with UDP-glucose 6-dehydrogenase releasing a NADH and a hydrogen ion and producing a UDP-glucuronate. GDP-L-fucose, UDP-glucose, UDP-galactose and UDP-glucuronate are sugars that need to be activated in the form of nucleotide sugar prior to their assembly into colanic acid, also known as M antigen. Colanic acid is an extracellular polysaccharide which has been linked to a cluster of 19 genes(wca).

Reactions among these elements
1. α-D-glucose-1-phosphate + Uridine triphosphate + Hydrogen Ion => Pyrophosphate + Uridine diphosphate glucose; enzyme: UTP--glucose-1-phosphate uridylyltransferase
2. β-D-Glucose 6-phosphate <=> Glucose 6-phosphate; enzyme: Glucose-6-phosphate isomerase, glucose-6-phosphate isomerase
3. β-D-Glucose 6-phosphate <=> Fructose 6-phosphate; enzyme: Glucose-6-phosphate isomerase
4. Fructose 6-phosphate <=> Glucose 6-phosphate; enzyme: Glucose-6-phosphate isomerase

Proteins
Glucose-1-phosphate thymidylyltransferase; dTDP-glucose 4,6-dehydratase; UTP--glucose-1-phosphate uridylyltransferase; 3-isopropylmalate dehydrogenase; Glucose-6-phosphate isomerase; Aconitate hydratase B; Pgi

Genes in the diagram
NEICINOT_04672, rfbA, rfbB, galU, leuB, NEICINOT_04018, pgi, rpoN, xerC, NEICINOT_04499, NEICINOT_05089, NEICINOT_03303, NEICINOT_04498, NEICINOT_04742, acnB

Compounds and other labels in the diagram
3-isopropylmalate dehydrogenase ; D-Fructose; Fructose 6-phosphate; GDP-4-Dehydro-6-deoxy-D-mannose; GDP-L-fucose; Glucose 6-phosphate; Guanosine diphosphate mannose; Guanosine triphosphate; Hydrogen Ion; NAD; NADH; NADP; NADPH; Protein; Pyrophosphate; Uridine diphosphategalactose; Uridine diphosphate glucose; Uridine diphosphate glucuronic acid; Uridine triphosphate; Water; α-D-glucose-1-phosphate; α-D-mannose; α-D-mannose 1-phosphate; α-D-Mannose 6-phosphate; β-D-Glucose; β-D-Glucose 6-phosphate

Pathway: Colanic Acid Building Blocks Biosynthesis (SMP0645173, PW685518)